16bestgem Undaria pinnatifida: triacylglycerol degradation
Organism: Undaria pinnatifida
3 reactions and 35 genes.

1. GA 56 (TRIACYLGLYCEROL-LIPASE-RXN)
   a triacyl-sn-glycerol + H2O => a 1,2-diacyl-sn-glycerol + a fatty acid + H+  (cytosol)
   Genes: (UNPIN0021CG0120) or (UNPIN0073CG0410) or (UNPIN0497CG0090) or (UNPIN0440CG0070) or (UNPIN0840CG0110) or (UNPIN0384CG0150) or (UNPIN0405CG0050 and UNPIN1299CG0010 and UNPIN0405CG0040) or (UNPIN0218CG0160) or (UNPIN0651CG0110) or (UNPIN0489CG0040) or (UNPIN0005CG0310) or (UNPIN0100CG0060) or (UNPIN0350CG0130 and UNPIN3048CG0010) or (UNPIN0383CG0110) or (UNPIN0671CG0080)

2. lipoprotein lipase (RXN-1602)
   H2O + a 1,2-diacyl-sn-glycerol => a 2-acylglycerol + a fatty acid + H+  (cytosol)
   Genes: UNPIN0651CG0110

3. acylglycerol lipase (RXN-7952)
   a 2-acylglycerol + H2O => glycerol + a fatty acid + H+  (cytosol)
   Genes: (UNPIN0038CG0430) or (UNPIN0150CG0210 and UNPIN0150CG0200) or (UNPIN1348CG0030 and UNPIN3311CG0020 and UNPIN2364CG0020) or (UNPIN0903CG0020) or (UNPIN0651CG0110) or (UNPIN0081CG0170) or (UNPIN0030CG0170) or (UNPIN0150CG0200) or (UNPIN0008CG0100) or (UNPIN1617CG0020 and UNPIN3484CG0010) or (UNPIN0126CG0130) or (UNPIN0004CG0790) or (UNPIN0315CG0170 and UNPIN2766CG0020) or (UNPIN0174CG0030)